A KEGG organism pathway
Organism: Mycobacterium noviomagense (Prokaryotes > Bacteria > Actinomycetota > Mycobacterium)
The steps and any description are KEGG's general ones. This genome's genes are matched to them by orthology.
Only part of this genome's gene assignments is listed here.

## Reactions
- 2,4-Diamino-6-nitrotoluene <=> 2,4-Diamino-6-hydroxylaminotoluene (R08034, EC 1.12.99.6). Catalysed by hydrogenase large subunit: MNVI_31160.
- 2,4-Diamino-6-nitrotoluene => 4-Acetamido-2-amino-6-nitrotoluene. 2,4-Diamino-6-nitrotoluene + Acetyl-CoA <=> 4-Acetamido-2-amino-6-nitrotoluene + CoA (R08036, EC 2.3.1.5). Catalysed by arylamine N-acetyltransferase: MNVI_19580.

The pathway described above: Nitrotoluene degradation - Mycobacterium noviomagense
KEGG pathway mnv00633
Class: Metabolism > Xenobiotics biodegradation and metabolism
